Target: OR10J3
Organism: Homo sapiens
Evidence: text mining, prediction, high-throughput screens or automatic expansion of pathway diagrams; not curated as such by hand
Identifier: Q5JRS4
Protein name: Olfactory receptor 10J3

Text-mined or predicted regulation:
1. Transcription factors without a cited paper, each regulates transcription of OR10J3: STAT1 [PAZAR, DoRothEA confidence D]

Intercellular roles and location: cell surface, plasma membrane, receptor, transmembrane